# Lipid metabolism > lipid degradation > triacylglycerol lipase activities > diacyl-/triacylglycerol lipase activities > lipase (ATGL)

Organism: Ceratophyllum demersum
Source: MapMan bin assignment (PLAZA 5.0)

Genes assigned to this bin (1):
- CDE05G0822

Identifier: 5.7.1.2.4
Parent bin: Lipid metabolism > lipid degradation > triacylglycerol lipase activities > diacyl-/triacylglycerol lipase activities
